AMP biosynthesis via de novo pathway in Thermoflexus hugenholtzii JAD2

Class: Purine metabolism. Proteins placed by automatic annotation (unreviewed entries).

Sub-pathway: AMP from IMP
Step 1 of 2: adenylosuccinate synthase (EC 6.3.4.4). Genes: purA (SAMN02746019_00006170, A0A212QTR7)
  IMP + L-aspartate + GTP = N(6)-(1,2-dicarboxyethyl)-AMP + GDP + phosphate + 2 H(+) [RHEA:15753]
Step 2 of 2: adenylosuccinate lyase (EC 4.3.2.2). Genes: SAMN02746019_00006180 (A0A212QTZ1)
  N(6)-(1,2-dicarboxyethyl)-AMP = fumarate + AMP [RHEA:16853]
  (2S)-2-[5-amino-1-(5-phospho-beta-D-ribosyl)imidazole-4-carboxamido]succinate = 5-amino-1-(5-phospho-beta-D-ribosyl)imidazole-4-carboxamide + fumarate [RHEA:23920]
